D-glycero-D-manno-heptose 7-phosphate biosynthesis in Desulfurella multipotens

Class: Carbohydrate biosynthesis. Proteins placed by automatic annotation (unreviewed entries).

Sub-pathway: D-glycero-alpha-D-manno-heptose 7-phosphate and D-glycero-beta-D-manno-heptose 7-phosphate from sedoheptulose 7-phosphate
Step 1 of 1: D-sedoheptulose-7-phosphate isomerase (EC 5.3.1.28). Genes: gmhA (SAMN05660835_00473, A0A1G6JT36)
  2 D-sedoheptulose 7-phosphate = D-glycero-alpha-D-manno-heptose 7-phosphate + D-glycero-beta-D-manno-heptose 7-phosphate [RHEA:27489]
